# Butanoate metabolism - Arvicola amphibius (Eurasian water vole)
KEGG pathway aamp00650
Organism: Arvicola amphibius (Eurasian water vole) (Eukaryotes > Animals > Mammals > Rodents)
The steps and any description are KEGG's general ones. This genome's genes are matched to them by orthology.
Class: Metabolism > Carbohydrate metabolism

GABA (gamma-Aminobutyrate) shunt (module M00027, complete in this genome)
Step 1: L-Glutamate => 4-Aminobutanoate. L-Glutamate <=> 4-Aminobutanoate + CO2 (R00261, EC 4.1.1.15). Catalysed by glutamate decarboxylase: Gad2 (119817328), Gad1 (119819057).
Step 2: 4-Aminobutanoate <=> Succinate semialdehyde. 4-Aminobutanoate + 2-Oxoglutarate <=> Succinate semialdehyde + L-Glutamate (R01648, EC 2.6.1.19). Catalysed by 4-aminobutyrate aminotransferase / (S)-3-amino-2-methylpropionate transaminase: Abat (119811319).
Step 3: Succinate semialdehyde => Succinate. Succinate semialdehyde + NAD+ + H2O <=> Succinate + NADH + H+ (R00713, EC 1.2.1.24). Catalysed by succinate-semialdehyde dehydrogenase: Aldh5a1 (119817604).

Ketone body biosynthesis, acetyl-CoA => acetoacetate/3-hydroxybutyrate/acetone (module M00088, partly present)
Step 1: Acetyl-CoA <=> Acetoacetyl-CoA. 2 Acetyl-CoA <=> CoA + Acetoacetyl-CoA (R00238, EC 2.3.1.9). Catalysed by acetyl-CoA C-acetyltransferase: Acat1 (119809038), 119820386, 121677276.
Step 2: Acetoacetyl-CoA + Acetyl-CoA => (S)-3-Hydroxy-3-methylglutaryl-CoA. (S)-3-Hydroxy-3-methylglutaryl-CoA + CoA <=> Acetyl-CoA + H2O + Acetoacetyl-CoA (R01978, EC 2.3.3.10). Catalysed by hydroxymethylglutaryl-CoA synthase: Hmgcs2 (119800742), Hmgcs1 (119809180).
Step 3: (S)-3-Hydroxy-3-methylglutaryl-CoA => Acetoacetate + Acetyl-CoA. (S)-3-Hydroxy-3-methylglutaryl-CoA <=> Acetyl-CoA + Acetoacetate (R01360, EC 4.1.3.4). Catalysed by hydroxymethylglutaryl-CoA lyase: Hmgcll1 (119810337), Hmgcl (119817066).
Step 4: Acetoacetate <=> (R)-3-Hydroxybutanoate. (R)-3-Hydroxybutanoate + NAD+ <=> Acetoacetate + NADH + H+ (R01361, EC 1.1.1.30). Catalysed by 3-hydroxybutyrate dehydrogenase: Bdh1 (119824727).
Step 5: From the product of step 3: Acetoacetate => Acetone. Reaction R01366. No gene is listed for this step.

Further reactions
Acetoacetate <=> Acetoacetyl-CoA. Succinyl-CoA + Acetoacetate <=> Succinate + Acetoacetyl-CoA (R00410, EC 2.8.3.5). Catalysed by 3-oxoacid CoA-transferase: Oxct1 (119809621), Oxct2 (119817307), 119817858.
Acetoacetate => Acetoacetyl-CoA. ATP + Acetoacetate + CoA <=> AMP + Diphosphate + Acetoacetyl-CoA (R01357, EC 6.2.1.16). Catalysed by acetoacetyl-CoA synthetase: Aacs (119825451).
Butanoyl-CoA => Crotonoyl-CoA. Butanoyl-CoA + FAD <=> FADH2 + Crotonoyl-CoA (R01175, EC 1.3.8.1). Catalysed by butyryl-CoA dehydrogenase: Acads (119824528).
Butanoic acid => Butanoyl-CoA. ATP + Butanoic acid + CoA <=> AMP + Diphosphate + Butanoyl-CoA (R01176, EC 6.2.1.2). Catalysed by medium-chain acyl-CoA synthetase: 119807351, Acsm5 (119817522), Acsm4 (119820116), Acsm2b (119825619); medium-chain acyl-CoA ligase / lipoate-activating enzyme: 119825600.
Crotonoyl-CoA <=> (S)-3-Hydroxybutanoyl-CoA. (S)-3-Hydroxybutanoyl-CoA <=> Crotonoyl-CoA + H2O (R03026, EC 4.2.1.17). Catalysed by enoyl-CoA hydratase: Echs1 (119814228); enoyl-CoA hydratase / 3-hydroxyacyl-CoA dehydrogenase / 3,2-trans-enoyl-CoA isomerase: Ehhadh (119825175); enoyl-CoA hydratase / long-chain 3-hydroxyacyl-CoA dehydrogenase: Hadha (119806471).
(S)-3-Hydroxybutanoyl-CoA <=> Acetoacetyl-CoA. (S)-3-Hydroxybutanoyl-CoA + NAD+ <=> Acetoacetyl-CoA + NADH + H+ (R01975, EC 1.1.1.35). Catalysed by 3-hydroxyacyl-CoA dehydrogenase: Hadh (119800606); enoyl-CoA hydratase / 3-hydroxyacyl-CoA dehydrogenase / 3,2-trans-enoyl-CoA isomerase: Ehhadh.
2-Oxoglutarate => 2-Hydroxyglutarate. 2-Hydroxyglutarate + FAD <=> 2-Oxoglutarate + FADH2 (R03534, EC 1.1.99.2). Catalysed by 2-hydroxyglutarate dehydrogenase: L2hgdh (119819643).

Modules complete in this genome
GABA (gamma-Aminobutyrate) shunt (M00027)
